EMBL GEMs Fructobacillus ficulneus JCM 12225: Transport
Organism: Fructobacillus ficulneus JCM 12225
55 reactions and 50 genes.
The model file names no subsystems; reactions are grouped by the subsystem or pathway that their identifiers have in BiGG, VMH, KEGG or MetaCyc, so a group may be only a fragment of its pathway.

1. 2 Phosphoglycolate transport inout via proton symport (2PGLYCt6)
   H+ [extracellular space] + 2-Phosphoglycolate [extracellular space] ⇌ 2-Phosphoglycolate [cytosol] + H+ [cytosol]

2. L arabinitol transport via passive diffusion (ABTt_1)
   L Arabinitol [extracellular space] ⇌ L Arabinitol [cytosol]

3. Acetoin efflux  via ABC system (ACTNabc1)
   ATP [cytosol] + H2O [cytosol] + R Acetoin [cytosol] → ADP [cytosol] + H+ [cytosol] + Phosphate [cytosol] + R Acetoin [extracellular space]

4. COAt
   CoA [extracellular space] ⇌ CoA [cytosol]

5. D-alanine transport via proton symport (DALAt2r)
   D-Alanine [extracellular space] + H+ [extracellular space] ⇌ D-Alanine [cytosol] + H+ [cytosol]
   Genes: WP_061993009.1 or WP_061993475.1 or WP_061993581.1

6. Dodecanoate transport via proton symport (DDCAt2pp)
   Dodecanoate (n-C12:0) [periplasm] + H+ [periplasm] → Dodecanoate (n-C12:0) [cytosol] + H+ [cytosol]

7. Dextrin transport in via proton symport (DEXTRINt2)
   H+ [extracellular space] + Dextrin [extracellular space] → H+ [cytosol] + Dextrin [cytosol]

8. Dihydroxyacetone transport via facilitated diffusion (DHAt)
   Dihydroxyacetone [extracellular space] ⇌ Dihydroxyacetone [cytosol]

9. Dipeptide transport via ABC system  cgly (DIPEPabc15)
   ATP [cytosol] + H2O [cytosol] + Cys-Gly [extracellular space] → ADP [cytosol] + Cys-Gly [cytosol] + H+ [cytosol] + Phosphate [cytosol]
   Genes: WP_061992841.1 and WP_061992842.1 and WP_061992843.1 and WP_061992844.1

10. D-serine transport via proton symport (DSERt2)
   H+ [extracellular space] + D-Serine [extracellular space] ⇌ H+ [cytosol] + D-Serine [cytosol]
   Genes: WP_061993009.1 or WP_061993475.1 or WP_061993581.1

11. Iron (II) transport via ABC system (FE2abc)
   ATP [cytosol] + H2O [cytosol] + Fe2+ [extracellular space] → ADP [cytosol] + Fe2+ [cytosol] + H+ [cytosol] + Phosphate [cytosol]
   Genes: WP_061993336.1 or WP_061993697.1

12. Folate transport via proton simport (FOLt)
   H+ [extracellular space] + Folate [extracellular space] ⇌ H+ [cytosol] + Folate [cytosol]

13. D gluconate transport via proton symport (GLCNt2ir)
   H+ [extracellular space] + D Gluconate [extracellular space] → H+ [cytosol] + D Gluconate [cytosol]
   Genes: WP_061993056.1

14. D-gluconate transport via proton symport, reversible (GLCNt2r)
   D-Gluconate [extracellular space] + H+ [extracellular space] ⇌ D-Gluconate [cytosol] + H+ [cytosol]
   Genes: WP_061993056.1

15. L-glutamine transport via ABC system (GLNabc), EC 3.6.3.21
   ATP [cytosol] + H2O [cytosol] + L-Glutamine [extracellular space] → ADP [cytosol] + L-Glutamine [cytosol] + H+ [cytosol] + Phosphate [cytosol]
   Genes: WP_061992649.1 and WP_061992650.1 and WP_061992651.1 and WP_061992656.1

16. L-glutamate transport via ABC system (GLUabc), EC 3.6.3.21
   ATP [cytosol] + H2O [cytosol] + L-Glutamate [extracellular space] → ADP [cytosol] + L-Glutamate [cytosol] + H+ [cytosol] + Phosphate [cytosol]
   Genes: WP_061992892.1 and WP_061993826.1

17. Glycerol 3 phosphate transport in via proton symport (GLY3Pt2)
   Glycerol 3-phosphate [extracellular space] + H+ [extracellular space] → Glycerol 3-phosphate [cytosol] + H+ [cytosol]
   Genes: WP_061993585.1

18. Glycine betaine transport via ABC system (GLYBabc)
   ATP [cytosol] + H2O [cytosol] + Glycine betaine [extracellular space] → ADP [cytosol] + Glycine betaine [cytosol] + H+ [cytosol] + Phosphate [cytosol]
   Genes: WP_061993343.1 and WP_061993344.1

19. Glycine betaine transport via proton symport, reversible (GLYBt2r)
   Glycine betaine [extracellular space] + H+ [extracellular space] ⇌ Glycine betaine [cytosol] + H+ [cytosol]

20. Glycerol-3-phosphate : phosphate antiporter (GLYC3Pt6)
   Phosphate [cytosol] + Glycerol 3-phosphate [extracellular space] → Glycerol 3-phosphate [cytosol] + Phosphate [extracellular space]
   Genes: WP_061993585.1

21. Hexadecanoate transport via proton symport (HDCAt2pp)
   H+ [periplasm] + Hexadecanoate (n-C16:0) [periplasm] → H+ [cytosol] + Hexadecanoate (n-C16:0) [cytosol]

22. L histidine reversible transport via proton symport (HISt2r)
   H+ [extracellular space] + L-Histidine [extracellular space] ⇌ H+ [cytosol] + L-Histidine [cytosol]
   Genes: WP_061992662.1

23. L isoleucine reversible transport via proton symport (ILEt2r)
   H+ [extracellular space] + L-Isoleucine [extracellular space] ⇌ H+ [cytosol] + L-Isoleucine [cytosol]
   Genes: WP_061993033.1 or (WP_061993658.1 and WP_061993659.1)

24. L leucine reversible transport via proton symport (LEUt2r)
   H+ [extracellular space] + L-Leucine [extracellular space] ⇌ H+ [cytosol] + L-Leucine [cytosol]
   Genes: WP_061993033.1 or (WP_061993658.1 and WP_061993659.1)

25. L malate reversible transport via proton symport (MALt2r)
   H+ [extracellular space] + L-Malate [extracellular space] ⇌ H+ [cytosol] + L-Malate [cytosol]
   Genes: WP_061993503.1

26. Namalate symporter (MALt4)
   L-Malate [extracellular space] + Sodium [extracellular space] → L-Malate [cytosol] + Sodium [cytosol]
   Genes: WP_061993503.1

27. MALTHPabc
   ATP [cytosol] + H2O [cytosol] + Maltoheptaose [extracellular space] → ADP [cytosol] + H+ [cytosol] + Maltoheptaose [cytosol] + Phosphate [cytosol]

28. MAN1P transport inout via proton symport (MAN1Pt6)
   H+ [extracellular space] + D-Mannose 1-phosphate [extracellular space] ⇌ H+ [cytosol] + D-Mannose 1-phosphate [cytosol]

29. L-methionine transport via ABC system (METabc)
   ATP [cytosol] + H2O [cytosol] + L-Methionine [extracellular space] → ADP [cytosol] + H+ [cytosol] + L-Methionine [cytosol] + Phosphate [cytosol]
   Genes: (WP_061992735.1 and WP_061993180.1 and WP_061993181.1) or (WP_061993178.1 and WP_061993180.1 and WP_061993181.1)

30. L methionine S oxide transport via ABC system (METSabc)
   ATP [cytosol] + H2O [cytosol] + L Methionine S oxide [extracellular space] → ADP [cytosol] + H+ [cytosol] + Phosphate [cytosol] + L Methionine S oxide [cytosol]
   Genes: WP_061992735.1 and WP_061993180.1 and WP_061993181.1

31. L methionine R oxide transport via ABC system (METSRabc)
   ATP [cytosol] + H2O [cytosol] + L methionine R oxide [extracellular space] → ADP [cytosol] + H+ [cytosol] + Phosphate [cytosol] + L methionine R oxide [cytosol]
   Genes: WP_061992735.1 and WP_061993180.1 and WP_061993181.1

32. Magnesium transport via ABC system (MG2abc), EC 3.6.3.2
   ATP [cytosol] + H2O [cytosol] + Magnesium [extracellular space] → ADP [cytosol] + H+ [cytosol] + Magnesium [cytosol] + Phosphate [cytosol]
   Genes: WP_061992573.1

33. Magnesium transport in/out via permease (no H+) (MGt5)
   Magnesium [extracellular space] → Magnesium [cytosol]
   Genes: WP_083989179.1

34. Manganese transport via ABC system (MNabc), EC 3.6.3.35
   ATP [cytosol] + H2O [cytosol] + Mn2+ [extracellular space] → ADP [cytosol] + H+ [cytosol] + Mn2+ [cytosol] + Phosphate [cytosol]
   Genes: WP_061993091.1 and WP_061993717.1

35. Manganese transport in via proton symport (MNt2)
   H+ [extracellular space] + Mn2+ [extracellular space] → H+ [cytosol] + Mn2+ [cytosol]
   Genes: WP_061992680.1

36. Sodium proton antiporter (H:NA is 2) (NAt3_2)
   Sodium [cytosol] + 2 H+ [extracellular space] → 2 H+ [cytosol] + Sodium [extracellular space]
   Genes: WP_061992986.1

37. Nickel transport via ABC system (NIabc), EC 3.6.3.24
   ATP [cytosol] + H2O [cytosol] + Nickel [extracellular space] → ADP [cytosol] + H+ [cytosol] + Nickel [cytosol] + Phosphate [cytosol]
   Genes: WP_061993008.1 or (WP_061993008.1 and WP_061993180.1)

38. Octadecanoate transport via proton symport (OCDCAt2pp)
   H+ [periplasm] + Octadecanoate (n-C18:0) [periplasm] → H+ [cytosol] + Octadecanoate (n-C18:0) [cytosol]

39. Octadecenoate transport via proton symport (OCDCEAt2pp)
   H+ [periplasm] + Octadecenoate (n-C18:1) [periplasm] → H+ [cytosol] + Octadecenoate (n-C18:1) [cytosol]

40. Pdima translocase (PDIMAT)
   Phthiocerol dimycocerosate A (Mtb) [cytosol] → Phthiocerol dimycocerosate A (Mtb) [extracellular space]

41. L phenylalanine reversible transport via proton symport (PHEt2r)
   H+ [extracellular space] + L-Phenylalanine [extracellular space] ⇌ H+ [cytosol] + L-Phenylalanine [cytosol]

42. Phosphate transport via ABC system (PIabc), EC 3.6.3.27
   ATP [cytosol] + H2O [cytosol] + Phosphate [extracellular space] → ADP [cytosol] + H+ [cytosol] + 2 Phosphate [cytosol]
   Genes: WP_061993373.1 or (WP_061993369.1 and WP_061993370.1 and WP_061993371.1 and WP_061993373.1)

43. L-proline transport via ABC system (PROabc)
   ATP [cytosol] + H2O [cytosol] + L-Proline [extracellular space] → ADP [cytosol] + H+ [cytosol] + Phosphate [cytosol] + L-Proline [cytosol]
   Genes: WP_061993343.1 and WP_061993344.1

44. Riboflavin transport in via proton symport (RIBFLVt2)
   H+ [extracellular space] + Riboflavin [extracellular space] → H+ [cytosol] + Riboflavin [cytosol]

45. L serine reversible transport via proton symport (SERt2r)
   H+ [extracellular space] + L-Serine [extracellular space] ⇌ H+ [cytosol] + L-Serine [cytosol]
   Genes: WP_061993009.1 or WP_061993581.1

46. Spermidine transport via ABC system (SPMDabc), EC 3.6.3.31
   ATP [cytosol] + H2O [cytosol] + Spermidine [extracellular space] → ADP [cytosol] + H+ [cytosol] + Phosphate [cytosol] + Spermidine [cytosol]
   Genes: WP_061993324.1 and WP_061993325.1 and WP_061993326.1 and WP_061993327.1

47. Tetradecanoate transport via proton symport (TTDCAt2pp)
   H+ [periplasm] + Tetradecanoate (n-C14:0) [periplasm] → H+ [cytosol] + Tetradecanoate (n-C14:0) [cytosol]

48. Uracil transport in via proton symport (URAt2)
   H+ [extracellular space] + Uracil [extracellular space] → H+ [cytosol] + Uracil [cytosol]
   Genes: WP_061992592.1

49. L valine reversible transport via proton symport (VALt2r)
   H+ [extracellular space] + L-Valine [extracellular space] ⇌ H+ [cytosol] + L-Valine [cytosol]
   Genes: WP_061993033.1 or (WP_061993658.1 and WP_061993659.1)

50. Cobalt transport via ABC system (COabc)
   ATP [cytosol] + H2O [cytosol] + Co2+ [extracellular space] → ADP [cytosol] + Co2+ [cytosol] + H+ [cytosol] + Phosphate [cytosol]
   Genes: WP_061993297.1 and WP_061993298.1 and WP_061993299.1

51. Cobalt (Co+2) transport via diffusion (extracellular to cytoplasm) (COBALTt5)
   Co2+ [cytosol] ⇌ Co2+ [extracellular space]

52. Copper transport via ABC system (Cuabc), EC 3.6.3.4
   ATP [cytosol] + H2O [cytosol] + Cu2+ [extracellular space] → ADP [cytosol] + Cu2+ [cytosol] + H+ [cytosol] + Phosphate [cytosol]

53. Copper export via ATPase (Cut1), EC 3.6.3.4
   ATP [cytosol] + Cu2+ [cytosol] + H2O [cytosol] → ADP [cytosol] + H+ [cytosol] + Phosphate [cytosol] + Cu2+ [extracellular space]
   Genes: WP_061992916.1 or WP_061993632.1

54. Zinc transport out via antiport (ZN2t4)
   Zinc [cytosol] + H+ [extracellular space] + Potassium [extracellular space] → H+ [cytosol] + Potassium [cytosol] + Zinc [extracellular space]
   Genes: WP_083989196.1

55. Zinc transport via ABC system (ZNabc), EC 3.6.3.5
   ATP [cytosol] + H2O [cytosol] + Zinc [extracellular space] → ADP [cytosol] + H+ [cytosol] + Phosphate [cytosol] + Zinc [cytosol]
   Genes: WP_061993091.1 and WP_061993717.1

Genes: WP_061993297.1, WP_061993298.1, WP_061993299.1, WP_061992916.1, WP_061993632.1, WP_061993009.1, WP_061993475.1, WP_061993581.1, WP_061992841.1, WP_061992842.1, WP_061992843.1, WP_061992844.1, WP_061993336.1, WP_061993697.1, WP_061993056.1, WP_061992649.1, WP_061992650.1, WP_061992651.1, WP_061992656.1, WP_061992892.1, WP_061993826.1, WP_061993585.1, WP_061993343.1, WP_061993344.1, WP_061992662.1, WP_061993033.1, WP_061993658.1, WP_061993659.1, WP_061993503.1, WP_061992735.1, WP_061993180.1, WP_061993181.1, WP_061993178.1, WP_061992573.1, WP_083989179.1, WP_061993091.1, WP_061993717.1, WP_061992680.1, WP_061992986.1, WP_061993008.1, WP_061993373.1, WP_061993369.1, WP_061993370.1, WP_061993371.1, WP_061993324.1, WP_061993325.1, WP_061993326.1, WP_061993327.1, WP_061992592.1, WP_083989196.1